Alcaligenes sp. CHO6 (Dengtongchu/Genome-metabolic-model): Amino acid metabolism: Valine, Leucine and Isoleucine biosynthesis
Organism: Alcaligenes sp. CHO6
3 reactions and 3 genes.
The model file names no subsystems; reactions are grouped by the subsystem or pathway that their identifiers have in BiGG, VMH, KEGG or MetaCyc, so a group may be only a fragment of its pathway.

reaction | equation | compartment | EC | gene rule | PMID
ACLSb: Acetolactate synthase (step 2) | 2-(alpha-Hydroxyethyl)thiamine diphosphate + Pyruvate => (S)-2-Acetolactate + Thiamine diphosphate | cytosol | - | WP_003799716.1 or WP_003801075.1 or WP_003801077.1 | -
KARI_1: Ketol-acid reductoisomerase | (S)-2-Aceto-2-hydroxybutanoate => (R)-3-Hydroxy-3-methyl-2-oxopentanoate | cytosol | - | - | -
KARI_23dhmp_1: Ketol-acid reductoisomerase, (R)-2,3-Dihydroxy-3-methylpentanoate forming | (R)-3-Hydroxy-3-methyl-2-oxopentanoate + H+ + NADPH => (R)-2,3-Dihydroxy-3-methylpentanoate + NADP+ | cytosol | - | - | -